One subsystem of Path2Models BMID000000140665, a genome-scale metabolic model of Clavispora lusitaniae (strain ATCC 42720): 1 reaction and 1 gene.
The model assigns no subsystems; reactions are grouped by the KEGG pathway of their KEGG reaction, so a group may be only a fragment of its pathway. Arrows are two-way because the pipeline did not curate directions.

reaction | equation | compartment | EC | gene rule | PMID
Acetyl-CoA:carbon-dioxide ligase (ADP-forming) | H(+) + malonyl-CoA(5-) + ADP + phosphate <=> acetyl-CoA(4-) + ATP + bicarbonate | intracellular | 6.4.1.2 | CLUG_03660 | -

Subsystem: Aflatoxin biosynthesis